MapMan bin: RNA processing > organelle machinery > RNA modification > C-to-U RNA editing > RNA editing co-factor (WTG1)
Species: Carpinus fangiana
Database: MapMan bin assignment (PLAZA 5.0)
Identifier: 16.11.3.3.5
Parent bin: RNA processing > organelle machinery > RNA modification > C-to-U RNA editing

Genes assigned to this bin (1):
- Cfa016215
